Pathway: Sulfur metabolism - Peribacillus psychrosaccharolyticus
KEGG pathway ppsr00920
Organism: Peribacillus psychrosaccharolyticus (Prokaryotes > Bacteria > Bacilli > Peribacillus)
Derived from the reference map by orthology, which does not show that the pathway is active here.
Class: Metabolism > Energy metabolism

Sulfur is an essential element for life and the metabolism of organic sulfur compounds plays an important role in the global sulfur cycle. Sulfur occurs in various oxidation states ranging from +6 in sulfate to -2 in sulfide (H2S). Sulfate reduction can occur in both an energy consuming assimilatory pathway and an energy producing dissimilatory pathway. The assimilatory pathway, which is found in a wide range of organisms, produces reduced sulfur compounds for the biosynthesis of S-containing amino acids and does not lead to direct excretion of sulfide. In the dissimilatory pathway, which is restricted to obligatory anaerobic bacterial and archaeal lineages, sulfate (or sulfur) is the terminal electron acceptor of the respiratory chain producing large quantities of inorganic sulfide. Both pathways start from the activation of sulfate by reaction with ATP to form adenylyl sulfate (APS). In the assimilatory pathway APS is converted to 3'-phosphoadenylyl sulfate (PAPS) and then reduced to sulfite, and sulfite is further reduced to sulfide by the assimilatory sulfite reductase. In the dissimilatory pathway APS is directly reduced to sulfite, and sulfite is further reduced to sulfide by the dissimilatory sulfite reductase. The capacity for oxidation of sulfur is quite widespread among bacteria and archaea, comprising phototrophs and chemolithoautotrophs. The SOX (sulfur-oxidation) system is a well-known sulfur oxidation pathway and is found in both photosynthetic and non-photosynthetic sulfur-oxidizing bacteria. Green sulfur bacteria and purple sulfur bacteria carry out anoxygenic photosynthesis with reduced sulfur compounds such as sulfide and elemental sulfur, as well as thiosulfate (in some species with the SOX system), as the electron donor for photoautotrophic growth. In some chemolithoautotrophic sulfur oxidizers (such as Thiobacillus denitrificans), it has been suggested that dissimilatory sulfur reduction enzymes operate in the reverse direction, forming a sulfur oxidation pathway from sulfite to APS and then to sulfate.

Cysteine biosynthesis, serine => cysteine (module M00021, complete in this genome):
1. L-Serine => O-Acetyl-L-serine. L-Serine + Acetyl-CoA <=> O-Acetyl-L-serine + CoA (R00586, EC 2.3.1.30). Catalysed by serine O-acetyltransferase: cysE (I6J18_13910).
2. O-Acetyl-L-serine + Hydrogen sulfide => L-Cysteine. O-Acetyl-L-serine + Hydrogen sulfide <=> L-Cysteine + Acetate (R00897, EC 2.5.1.47). Catalysed by cysteine synthase: cysK (I6J18_14065).

Further reactions:
- 3'-Phosphoadenylyl sulfate => Adenylyl sulfate. 3'-Phosphoadenylyl sulfate + H2O <=> Adenylyl sulfate + Orthophosphate (R00508, EC 3.1.3.7). Catalysed by bifunctional oligoribonuclease and PAP phosphatase NrnA: I6J18_18505.
- L-Homocysteine => Hydrogen sulfide. L-Homocysteine + H2O <=> Hydrogen sulfide + Ammonia + 2-Oxobutanoate (R01283, EC 4.4.1.2). Catalysed by cystathionine gamma-lyase / homocysteine desulfhydrase: I6J18_20135.
- Thiosulfate => Sulfite. Thiosulfate + Cyanide ion <=> Sulfite + Thiocyanate (R01931, EC 2.8.1.1). Catalysed by thiosulfate/3-mercaptopyruvate sulfurtransferase: I6J18_22005.
- L-Homoserine => O-Succinyl-L-homoserine. Succinyl-CoA + L-Homoserine <=> CoA + O-Succinyl-L-homoserine (R01777, EC 2.3.1.46). Catalysed by homoserine O-succinyltransferase/O-acetyltransferase: metA (I6J18_22105).
- Alkanesulfonate => Sulfite. Alkanesulfonate + Reduced FMN + Oxygen <=> Aldehyde + FMN + Sulfite + H2O (R07210, EC 1.14.14.5). Catalysed by FMN reductase: ssuE (I6J18_04230); alkanesulfonate monooxygenase: I6J18_13330.
- Dimethyl sulfone => Methanesulfonic acid. Dimethyl sulfone + 2 Reduced FMN + 2 Oxygen <=> Methanesulfonic acid + Formaldehyde + 2 FMN + 2 H2O (R10203, EC 1.14.14.35). Catalysed by dimethylsulfone monooxygenase: sfnG (I6J18_08160), I6J18_15130.
- Methanesulfonic acid => Sulfite. Methanesulfonic acid + Reduced FMN + Oxygen <=> FMN + Sulfite + H2O + Formaldehyde (R10206, EC 1.14.14.34, 1.14.14.5). Catalysed by FMN reductase: ssuE; alkanesulfonate monooxygenase: I6J18_13330.

Other genes on the map:
- I6J18_01640: aliphatic sulfonate ABC transporter substrate-binding protein [K15553]
- I6J18_13325: aliphatic sulfonate ABC transporter substrate-binding protein [K15553]
- I6J18_23090: aliphatic sulfonate ABC transporter substrate-binding protein [K15553]
- I6J18_01635: ABC transporter permease subunit [K15554]
- ssuC (I6J18_13320): aliphatic sulfonate ABC transporter permease SsuC [K15554]
- I6J18_23095: ABC transporter permease [K15554]
- I6J18_01630: ATP-binding cassette domain-containing protein [K15555; EC 7.6.2.14]
- I6J18_13335: ATP-binding cassette domain-containing protein [K15555; EC 7.6.2.14]
- I6J18_23100: ABC transporter ATP-binding protein [K15555; EC 7.6.2.14]

Modules complete in this genome:
- Cysteine biosynthesis, serine => cysteine (M00021)
